AMP biosynthesis via salvage pathway in Gordonia soli NBRC 108243

Class: Purine metabolism. Proteins placed by automatic annotation (unreviewed entries).

Sub-pathway: AMP from ADP
Step 1 of 1: adenylate kinase (EC 2.7.4.3). Genes: adk (GS4_01_00530, M0QFR9)
  AMP + ATP = 2 ADP [RHEA:12973]

Sub-pathway: AMP from adenine
Step 1 of 1: adenine phosphoribosyltransferase (EC 2.4.2.7). Genes: apt (GS4_19_00200, M0QJN7)
  AMP + diphosphate = 5-phospho-alpha-D-ribose 1-diphosphate + adenine [RHEA:16609]
